Pathway: Pentose and glucuronate interconversions - Enterococcus devriesei
KEGG pathway ede00040
Organism: Enterococcus devriesei (Prokaryotes > Bacteria > Bacilli > Enterococcus)
Derived from the reference map by orthology, which does not show that the pathway is active here.
Only part of this genome's gene assignments is listed here.
Class: Metabolism > Carbohydrate metabolism

Glucuronate degradation, glucuronate => pyruvate + glyceraldehyde-3P (module M00061, complete in this genome):
1) D-Glucuronate <=> D-Fructuronate (R01482, EC 5.3.1.12). Catalysed by glucuronate isomerase: uxaC (AAEO79_02620).
2) D-Fructuronate <=> D-Mannonate. D-Mannonate + NAD+ <=> D-Fructuronate + NADH + H+ (R02454, EC 1.1.1.57). Catalysed by fructuronate reductase: AAEO79_02610.
3) D-Mannonate <=> 2-Dehydro-3-deoxy-D-gluconate. D-Mannonate <=> 2-Dehydro-3-deoxy-D-gluconate + H2O (R05606, EC 4.2.1.8). Catalysed by mannonate dehydratase: uxuA (AAEO79_02615), uxuA (AAEO79_04470).
4) 2-Dehydro-3-deoxy-D-gluconate <=> 2-Dehydro-3-deoxy-6-phospho-D-gluconate. ATP + 2-Dehydro-3-deoxy-D-gluconate <=> ADP + 2-Dehydro-3-deoxy-6-phospho-D-gluconate (R01541, EC 2.7.1.45). Catalysed by 2-dehydro-3-deoxygluconokinase: AAEO79_02635, AAEO79_04985, AAEO79_14395.
5) 2-Dehydro-3-deoxy-6-phospho-D-gluconate <=> Pyruvate + D-Glyceraldehyde 3-phosphate. 2-Dehydro-3-deoxy-6-phospho-D-gluconate <=> D-Glyceraldehyde 3-phosphate + Pyruvate (R05605, EC 4.1.2.14). Catalysed by 2-dehydro-3-deoxyphosphogluconate aldolase / (4S)-4-hydroxy-2-oxoglutarate aldolase: AAEO79_02630, AAEO79_04475, AAEO79_05000, AAEO79_14390, AAEO79_15680.

Further reactions:
Xylitol <=> D-Xylulose. Xylitol + NAD+ <=> D-Xylulose + NADH + H+ (R01896, EC 1.1.1.14). Catalysed by L-iditol 2-dehydrogenase: AAEO79_00190, AAEO79_06000.
D-Xylulose <=> D-Xylulose 5-phosphate. ATP + D-Xylulose <=> ADP + D-Xylulose 5-phosphate (R01639, EC 2.7.1.17). Catalysed by xylulokinase: xylB (AAEO79_14515).
D-Glucose 1-phosphate => UDP-glucose. UTP + D-Glucose 1-phosphate <=> Diphosphate + UDP-glucose (R00289, EC 2.7.7.9). Catalysed by UTP--glucose-1-phosphate uridylyltransferase: galU (AAEO79_03120).
D-Galacturonate <=> D-Tagaturonate (R01983, EC 5.3.1.12). Catalysed by glucuronate isomerase: uxaC.
3-Dehydro-L-gulonate 6-phosphate => L-Xylulose 5-phosphate. 3-Dehydro-L-gulonate 6-phosphate + H+ <=> L-Xylulose 5-phosphate + CO2 (R07125, EC 4.1.1.85). Catalysed by 3-dehydro-L-gulonate-6-phosphate decarboxylase: AAEO79_12460.
L-Xylulose <=> L-Xylulose 1-phosphate. ATP + L-Xylulose <=> ADP + L-Xylulose 1-phosphate (R01902, EC 2.7.1.5). Catalysed by rhamnulokinase: rhaB (AAEO79_12770).
L-Xylulose 1-phosphate <=> Glycerone phosphate + Glycolaldehyde (R01785, EC 4.1.2.19). Catalysed by rhamnulose-1-phosphate aldolase: rhaD (AAEO79_00205), rhaD (AAEO79_12760).
D-Xylulose <=> D-Lyxose (R01898, EC 5.3.1.15). Catalysed by D-lyxose ketol-isomerase: AAEO79_14505.
5-Dehydro-4-deoxy-D-glucuronate <=> (4S)-4,6-Dihydroxy-2,5-dioxohexanoate (R04383, EC 5.3.1.17). Catalysed by 4-deoxy-L-threo-5-hexosulose-uronate ketol-isomerase: kduI (AAEO79_14355).
D-Ribulose 5-phosphate <=> D-Xylulose 5-phosphate (R01529, EC 5.1.3.1). Catalysed by ribulose-phosphate 3-epimerase: rpe (AAEO79_11705).
D-Ribitol 5-phosphate <=> D-Ribulose 5-phosphate. D-Ribitol 5-phosphate + NADP+ <=> D-Ribulose 5-phosphate + NADPH + H+ (R01525, EC 1.1.1.405). Catalysed by ribitol-5-phosphate 2-dehydrogenase (NADP+): AAEO79_01655, AAEO79_09305.
L-Ribulose 5-phosphate <=> L-Xylulose 5-phosphate (R03244, EC 5.1.3.22). Catalysed by L-ribulose-5-phosphate 3-epimerase: AAEO79_12455.
L-Ribulose 5-phosphate <=> D-Xylulose 5-phosphate (R05850, EC 5.1.3.4). Catalysed by L-ribulose-5-phosphate 4-epimerase: AAEO79_00195, AAEO79_12450.

Modules complete in this genome:
Glucuronate degradation, glucuronate => pyruvate + glyceraldehyde-3P (M00061)
